Succinyl-CoA degradation in Oryza sativa Indica Group

Class: Ketone metabolism. Proteins placed by automatic annotation (unreviewed entries).

Other members. Genes: OsI_02453 (B8AAA5)
